3-deoxy-D-manno-octulosonate biosynthesis in Flavobacterium hydrophilum

Class: Carbohydrate biosynthesis. Proteins placed by automatic annotation (unreviewed entries).

Sub-pathway: 3-deoxy-D-manno-octulosonate from D-ribulose 5-phosphate
Step 2 of 3: 3-deoxy-8-phosphooctulonate synthase (EC 2.5.1.55). Genes: DMB68_05260 (A0A2V4C5G5)
  D-arabinose 5-phosphate + phosphoenolpyruvate + H2O = 3-deoxy-alpha-D-manno-2-octulosonate-8-phosphate + phosphate [RHEA:14053]
